Hexose metabolism in Modestobacter italicus

Class: Carbohydrate metabolism. Proteins placed by automatic annotation (unreviewed entries).

Member: aldose 1-epimerase (EC 5.1.3.3). Genes: MODMU_2328 (I4EWJ7)
  alpha-D-glucose = beta-D-glucose [RHEA:10264]
